AGORA2 Gemmiger formicilis ERR2221191: Fatty acid synthesis
Organism: Gemmiger formicilis ERR2221191
99 reactions and 12 genes.
Reactions are grouped by the subsystem they have in other AGORA2 strains.

1. 3-hydroxyacyl-CoA ((R)-3-hydroxybutanoyl-CoA) (ECOAH1R), EC 4.2.1.55
   (R)-3-hydroxybutanoyl-CoA(4-) ⇌ crotonoyl-CoA(4-) + H2O  (cytoplasm)
   Genes: ERR2221191.contigs.RAST.CDS.901

2. 3-hydroxyacyl-CoA dehydratase (3-hydroxybutanoyl-CoA) (ECOAH1), EC 4.2.1.17
   (S)-3-hydroxybutanoyl-CoA(4-) ⇌ crotonoyl-CoA(4-) + H2O  (cytoplasm)

3. Fatty-Acid- Coenzyme A Ligase (Tetradecanoate) (FACOAL140i), EC 6.2.1.3
   ATP + CoA + tetradecanoate (n-C14:0) → AMP + Diphosphate + Tetradecanoyl-CoA (n-C14:0CoA)  (cytoplasm)
   Genes: ERR2221191.contigs.RAST.CDS.2309

4. C160 Fatty Acid Activation (FACOAL160i), EC 6.2.1.3
   ATP + CoA + Hexadecanoate (n-C16:0) → AMP + Palmitoyl-CoA (n-C16:0CoA) + Diphosphate  (cytoplasm)
   Genes: ERR2221191.contigs.RAST.CDS.2309

5. Fatty-Acid- Coenzyme A Ligase (Hexadecenoate) (FACOAL161)
   ATP + CoA + Hexadecenoate (n-C16:1) ⇌ AMP + Hexadecenoyl-CoA (n-C16:1CoA) + Diphosphate  (cytoplasm)
   Genes: ERR2221191.contigs.RAST.CDS.2309

6. C180 Fatty Acid Activation (FACOAL180i), EC 6.2.1.3
   ATP + CoA + octadecanoate (n-C18:0) → AMP + Diphosphate + Stearoyl-CoA (n-C18:0CoA)  (cytoplasm)
   Genes: ERR2221191.contigs.RAST.CDS.2309

7. C181 Fatty Acid Activation (FACOAL181i), EC 6.2.1.3
   ATP + CoA + octadecenoate (n-C18:1) → AMP + Octadecenoyl-CoA (n-C18:1CoA) + Diphosphate  (cytoplasm)
   Genes: ERR2221191.contigs.RAST.CDS.2309

8. fatty-acid--CoA ligase (ANTEISO15) (FACOALAI15), EC 6.2.1.3
   ATP + CoA + Fatty acid (Anteiso-C15:0) ⇌ fa4coa,Anteiso-C15:0 CoA Anteisopentadecanoyl-CoA + AMP + Diphosphate  (cytoplasm)
   Genes: ERR2221191.contigs.RAST.CDS.2309

9. fatty-acid--CoA ligase (ANTEISO17) (FACOALAI17), EC 6.2.1.3
   ATP + CoA + Fatty acid (Anteiso-C17:0) ⇌ fa12coa,Anteiso-C17:0 CoA Anteisoheptadecanoyl-CoA + AMP + Diphosphate  (cytoplasm)
   Genes: ERR2221191.contigs.RAST.CDS.2309

10. fatty-acid--CoA ligase (ISO14) (FACOALI14), EC 6.2.1.3
   ATP + CoA + Fatty acid (Iso-C14:0) ⇌ AMP + fa1coa,Iso-C14:0 CoA Isotetradecanoyl-CoA + Diphosphate  (cytoplasm)
   Genes: ERR2221191.contigs.RAST.CDS.2309

11. fatty-acid--CoA ligase (ISO15) (FACOALI15), EC 6.2.1.3
   ATP + CoA + Fatty acid (Iso-C15:0) ⇌ AMP + fa3coa,Iso-C15:0 CoA Isopentadecanoyl-CoA + Diphosphate  (cytoplasm)
   Genes: ERR2221191.contigs.RAST.CDS.2309

12. fatty-acid--CoA ligase (ISO16) (FACOALI16), EC 6.2.1.3
   ATP + CoA + Fatty acid (iso-C16:0) ⇌ AMP + fa6coa,Iso-C16:0 CoA Isohexadecanoyl-CoA + Diphosphate  (cytoplasm)
   Genes: ERR2221191.contigs.RAST.CDS.2309

13. fatty-acid--CoA ligase (ISO17) (FACOALI17), EC 6.2.1.3
   ATP + CoA + Fatty acid (Iso-C17:0) ⇌ AMP + fa11coa, Iso-C17:0 CoA Isoheptadecanoyl-CoA + Diphosphate  (cytoplasm)
   Genes: ERR2221191.contigs.RAST.CDS.2309

14. 3-hydroxyacyl-CoA dehydrogenase (acetoacetyl-CoA) (HACD1), EC 1.1.1.35
   Acetoacetyl-CoA + H+ + NADH ⇌ (S)-3-hydroxybutanoyl-CoA(4-) + NAD+  (cytoplasm)
   Genes: unknown gene and ERR2221191.contigs.RAST.CDS.902

15. 3-hydroxyacyl-CoA dehydrogenase (3-oxohexanoyl-CoA) (HACD2), EC 1.1.1.35
   3-Oxohexanoyl-CoA + H+ + NADH ⇌ (S)-3-Hydroxyhexanoyl-CoA + NAD+  (cytoplasm)
   Genes: unknown gene and ERR2221191.contigs.RAST.CDS.902

16. 3-hydroxyacyl-CoA dehydrogenase (3-oxooctanoyl-CoA) (HACD3), EC 1.1.1.35
   3-Oxooctanoyl-CoA + H+ + NADH ⇌ (S)-3-Hydroxyoctanoyl-CoA + NAD+  (cytoplasm)
   Genes: unknown gene and ERR2221191.contigs.RAST.CDS.902

17. 3-hydroxyacyl-CoA dehydrogenase (3-oxodecanoyl-CoA) (HACD4), EC 1.1.1.35
   3-Oxodecanoyl-CoA + H+ + NADH ⇌ (S)-3-Hydroxydecanoyl-CoA + NAD+  (cytoplasm)
   Genes: ERR2221191.contigs.RAST.CDS.902 and unknown gene

18. 3-hydroxyacyl-CoA dehydrogenase (3-oxododecanoyl-CoA) (HACD5), EC 1.1.1.35
   3-Oxododecanoyl-CoA + H+ + NADH ⇌ (S)-3-Hydroxydodecanoyl-CoA + NAD+  (cytoplasm)
   Genes: unknown gene and ERR2221191.contigs.RAST.CDS.902

19. 3-hydroxyacyl-CoA dehydrogenase (3-oxotetradecanoyl-CoA) (HACD6), EC 1.1.1.35
   3-Oxotetradecanoyl-CoA + H+ + NADH ⇌ (S)-3-Hydroxytetradecanoyl-CoA + NAD+  (cytoplasm)
   Genes: ERR2221191.contigs.RAST.CDS.902 and unknown gene

20. 3-hydroxyacyl-CoA dehydrogenase (3-oxohexadecanoyl-CoA) (HACD7), EC 1.1.1.35
   3-oxopalmitoyl-CoA(4-) + H+ + NADH ⇌ (S)-3-Hydroxyhexadecanoyl-CoA + NAD+  (cytoplasm)
   Genes: ERR2221191.contigs.RAST.CDS.902 and unknown gene

21. 3-hydroxyacyl-CoA dehydrogenase (2-Methylacetoacetyl-CoA) (HACD9), EC 1.1.1.35
   (2S,3S)-3-hydroxy-2-methylbutanoyl-CoA(4-) + NAD+ ⇌ 2-methylacetoacetyl-CoA(4-) + H+ + NADH  (cytoplasm)
   Genes: unknown gene and ERR2221191.contigs.RAST.CDS.902

22. 3-hydroxyadipyl-CoA dehydrogenase (NADH) (HADPCOADH3), EC 1.1.1.35
   (3S)-3-Hydroxyadipyl-CoA + NAD+ → H+ + NADH + 3-Oxoadipyl-CoA  (cytoplasm)
   Genes: ERR2221191.contigs.RAST.CDS.902 and unknown gene

23. 10-methyl-3-hydroxy-dodecanoyl-ACP hydro-lyase (3HAD10M12), EC 4.2.1.59
   10-methyl-3-hydroxy-dodecanoyl-ACP → 10-methyl-trans-dodec-2-enoyl-ACP + H2O  (cytoplasm)

24. 10mtddec2eACP[c][e]:nad[c]P+ oxidoreductase (A-specific) (EAR10M12), EC 1.3.1.10
   10-methyl-trans-dodec-2-enoyl-ACP + H+ + NADPH → 10-methyl-dodecanoyl-ACP + NADP+  (cytoplasm)

25. 10-methyl-dodecanoyl-ACPmalonyl-[acyl-carrier-protein] C-acyltransferase (decarboxylating) (3OAS10M12), EC 2.3.1.41
   10-methyl-dodecanoyl-ACP + H+ + Malonyl-[acyl-carrier protein] → 12-methyl-3-oxo-tetra-decanoyl-ACP + acyl carrier protein + CO2  (cytoplasm)
   Genes: ERR2221191.contigs.RAST.CDS.2951 and (ERR2221191.contigs.RAST.CDS.2947 or ERR2221191.contigs.RAST.CDS.3051)

26. 12-methyl-3-oxo-tetra-decanoyl-ACPNADP+ oxidoreductase (3OAR12M14), EC 1.1.1.100
   12-methyl-3-oxo-tetra-decanoyl-ACP + H+ + NADPH ⇌ 12-methyl-3-hydroxy-tetra-decanoyl-ACP + NADP+  (cytoplasm)
   Genes: ERR2221191.contigs.RAST.CDS.2084 or ERR2221191.contigs.RAST.CDS.2868 or ERR2221191.contigs.RAST.CDS.2850 or ERR2221191.contigs.RAST.CDS.691 or ERR2221191.contigs.RAST.CDS.2511 or ERR2221191.contigs.RAST.CDS.2950

27. 12-methyl-3-hydroxy-tetra-decanoyl-ACP hydro-lyase (3HAD12M14), EC 4.2.1.59
   12-methyl-3-hydroxy-tetra-decanoyl-ACP → 12-methyl-trans-tetra-dec-2-enoyl-ACP + H2O  (cytoplasm)

28. 12-methyl-trans-tetra-dec-2-enoyl-ACPNAD+ oxidoreductase (A-specific) (EAR12M14x), EC 1.3.1.9
   12-methyl-trans-tetra-dec-2-enoyl-ACP + H+ + NADH → 12-methyl-tetra-decanoyl-ACP + NAD+  (cytoplasm)

29. 12-methyl-tetra-decanoyl-ACPmalonyl-[acyl-carrier-protein] C-acyltransferase (decarboxylating) (3OAS12M14), EC 2.3.1.41
   12-methyl-tetra-decanoyl-ACP + H+ + Malonyl-[acyl-carrier protein] → 14-methyl-3-oxo-hexa-decanoyl-ACP + acyl carrier protein + CO2  (cytoplasm)
   Genes: (ERR2221191.contigs.RAST.CDS.3051 or ERR2221191.contigs.RAST.CDS.2947) and ERR2221191.contigs.RAST.CDS.2951

30. 14-methyl-3-oxo-hexa-decanoyl-ACPNADP+ oxidoreductase (3OAR14M16), EC 1.1.1.100
   14-methyl-3-oxo-hexa-decanoyl-ACP + H+ + NADPH ⇌ 14-methyl-3-hydroxy-hexa-decanoyl-ACP + NADP+  (cytoplasm)
   Genes: ERR2221191.contigs.RAST.CDS.2850 or ERR2221191.contigs.RAST.CDS.2868 or ERR2221191.contigs.RAST.CDS.2084 or ERR2221191.contigs.RAST.CDS.2950 or ERR2221191.contigs.RAST.CDS.2511 or ERR2221191.contigs.RAST.CDS.691

31. 14-methyl-3-hydroxy-hexa-decanoyl-ACP hydro-lyase (3HAD14M16), EC 4.2.1.59
   14-methyl-3-hydroxy-hexa-decanoyl-ACP → 14-methyl-trans-hexa-dec-2-enoyl-ACP + H2O  (cytoplasm)

32. 14mtpalm2eACP[c][e]:nad[c]P+ oxidoreductase (A-specific) (EAR14M16), EC 1.3.1.10
   14-methyl-trans-hexa-dec-2-enoyl-ACP + H+ + NADPH → 14-methyl-hexa-decanoyl-ACP + NADP+  (cytoplasm)

33. Fatty-acyl-ACP synthase (n-C14:0ACP), reversed (FAS140ACPrev)
   acyl carrier protein + CO2 + H2O + Myristoyl-ACP (n-C14:0ACP) + 2 NADP+ → Dodecanoyl-ACP (n-C12:0ACP) + 3 H+ + Malonyl-[acyl-carrier protein] + 2 NADPH  (cytoplasm)

34. 3-oxoacyl-[acyl-carrier-protein] synthase (n-C14:0) (3OAS140), EC 2.3.1.41
   Dodecanoyl-ACP (n-C12:0ACP) + H+ + Malonyl-[acyl-carrier protein] → 3-Oxotetradecanoyl-[acyl-carrier protein] + acyl carrier protein + CO2  (cytoplasm)
   Genes: (ERR2221191.contigs.RAST.CDS.2947 or ERR2221191.contigs.RAST.CDS.3051) and ERR2221191.contigs.RAST.CDS.2951

35. 3-oxoacyl-[acyl-carrier-protein] reductase (n-C14:0) (3OAR140), EC 1.1.1.100
   3-Oxotetradecanoyl-[acyl-carrier protein] + H+ + NADPH ⇌ (R)-3-Hydroxytetradecanoyl-[acyl-carrier protein] + NADP+  (cytoplasm)
   Genes: ERR2221191.contigs.RAST.CDS.2511 or ERR2221191.contigs.RAST.CDS.2950 or ERR2221191.contigs.RAST.CDS.691 or ERR2221191.contigs.RAST.CDS.2850 or ERR2221191.contigs.RAST.CDS.2868 or ERR2221191.contigs.RAST.CDS.2084

36. 3-oxoacyl-[acyl-carrier-protein] synthase (n-C10:0) (3OAS100), EC 2.3.1.41
   H+ + Malonyl-[acyl-carrier protein] + Octanoyl-ACP (n-C8:0ACP) → 3-Oxodecanoyl-[acyl-carrier protein] + acyl carrier protein + CO2  (cytoplasm)
   Genes: ERR2221191.contigs.RAST.CDS.2951 and (ERR2221191.contigs.RAST.CDS.2947 or ERR2221191.contigs.RAST.CDS.3051)

37. 3-oxoacyl-[acyl-carrier-protein] reductase (n-C10:0) (3OAR100), EC 1.1.1.100
   3-Oxodecanoyl-[acyl-carrier protein] + H+ + NADPH ⇌ (R)-3-Hydroxydecanoyl-[acyl-carrier protein] + NADP+  (cytoplasm)
   Genes: ERR2221191.contigs.RAST.CDS.2511 or ERR2221191.contigs.RAST.CDS.2950 or ERR2221191.contigs.RAST.CDS.691 or ERR2221191.contigs.RAST.CDS.2868 or ERR2221191.contigs.RAST.CDS.2850 or ERR2221191.contigs.RAST.CDS.2084

38. 10-methyl-undecanoyl-ACPmalonyl-[acyl-carrier-protein] C-acyltransferase (decarboxylating) (3OAS10M11), EC 2.3.1.41
   10-methyl-undecanoyl-ACP + H+ + Malonyl-[acyl-carrier protein] → 12-methyl-3-oxo-tridecanoyl-ACP + acyl carrier protein + CO2  (cytoplasm)
   Genes: (ERR2221191.contigs.RAST.CDS.3051 or ERR2221191.contigs.RAST.CDS.2947) and ERR2221191.contigs.RAST.CDS.2951

39. 12-methyl-3-oxo-tridecanoyl-ACPNADP+ oxidoreductase (3OAR12M13), EC 1.1.1.100
   12-methyl-3-oxo-tridecanoyl-ACP + H+ + NADPH ⇌ 12-methyl-3-hydroxy-tridecanoyl-ACP + NADP+  (cytoplasm)
   Genes: ERR2221191.contigs.RAST.CDS.2084 or ERR2221191.contigs.RAST.CDS.2868 or ERR2221191.contigs.RAST.CDS.2850 or ERR2221191.contigs.RAST.CDS.691 or ERR2221191.contigs.RAST.CDS.2511 or ERR2221191.contigs.RAST.CDS.2950

40. 11-methyl-dodecanoyl-ACPmalonyl-[acyl-carrier-protein] C-acyltransferase (decarboxylating) (3OAS11M12), EC 2.3.1.41
   11-methyl-dodecanoyl-ACP + H+ + Malonyl-[acyl-carrier protein] → 13-methyl-3-oxo-tetra-decanoyl-ACP + acyl carrier protein + CO2  (cytoplasm)
   Genes: ERR2221191.contigs.RAST.CDS.2951 and (ERR2221191.contigs.RAST.CDS.3051 or ERR2221191.contigs.RAST.CDS.2947)

41. 13-methyl-3-oxo-tetra-decanoyl-ACPNADP+ oxidoreductase (3OAR13M14), EC 1.1.1.100
   13-methyl-3-oxo-tetra-decanoyl-ACP + H+ + NADPH ⇌ 13-methyl-3-hydroxy-tetra-decanoyl-ACP + NADP+  (cytoplasm)
   Genes: ERR2221191.contigs.RAST.CDS.2850 or ERR2221191.contigs.RAST.CDS.2868 or ERR2221191.contigs.RAST.CDS.2084 or ERR2221191.contigs.RAST.CDS.2511 or ERR2221191.contigs.RAST.CDS.2950 or ERR2221191.contigs.RAST.CDS.691

42. 13-methyl-3-hydroxy-tetra-decanoyl-ACP hydro-lyase (3HAD13M14), EC 4.2.1.59
   13-methyl-3-hydroxy-tetra-decanoyl-ACP → 13-methyl-trans-tetra-dec-2-enoyl-ACP + H2O  (cytoplasm)

43. 13mtmrs2eACP[c][e]:nad[c]P+ oxidoreductase (A-specific) (EAR13M14), EC 1.3.1.10
   13-methyl-trans-tetra-dec-2-enoyl-ACP + H+ + NADPH → 13-methyl-tetra-decanoyl-ACP + NADP+  (cytoplasm)

44. 13-methyl-tetra-decanoyl-ACPmalonyl-[acyl-carrier-protein] C-acyltransferase (decarboxylating) (3OAS13M14), EC 2.3.1.41
   13-methyl-tetra-decanoyl-ACP + H+ + Malonyl-[acyl-carrier protein] → 15-methyl-3-oxo-hexa-decanoyl-ACP + acyl carrier protein + CO2  (cytoplasm)
   Genes: (ERR2221191.contigs.RAST.CDS.2947 or ERR2221191.contigs.RAST.CDS.3051) and ERR2221191.contigs.RAST.CDS.2951

45. 15-methyl-3-oxo-hexa-decanoyl-ACPNADP+ oxidoreductase (3OAR15M16), EC 1.1.1.100
   15-methyl-3-oxo-hexa-decanoyl-ACP + H+ + NADPH ⇌ 15-methyl-3-hydroxy-hexa-decanoyl-ACP + NADP+  (cytoplasm)
   Genes: ERR2221191.contigs.RAST.CDS.2950 or ERR2221191.contigs.RAST.CDS.2511 or ERR2221191.contigs.RAST.CDS.691 or ERR2221191.contigs.RAST.CDS.2868 or ERR2221191.contigs.RAST.CDS.2850 or ERR2221191.contigs.RAST.CDS.2084

46. 15-methyl-3-hydroxy-hexa-decanoyl-ACP hydro-lyase (3HAD15M16), EC 4.2.1.59
   15-methyl-3-hydroxy-hexa-decanoyl-ACP → 15-methyl-trans-hexa-dec-2-enoyl-ACP + H2O  (cytoplasm)

47. 15mtpalm2eACP[c][e]:nad[c]P+ oxidoreductase (A-specific) (EAR15M16), EC 1.3.1.10
   15-methyl-trans-hexa-dec-2-enoyl-ACP + H+ + NADPH → 15-methyl-hexa-decanoyl-ACP + NADP+  (cytoplasm)

48. 3-oxoacyl-[acyl-carrier-protein] synthase (n-C12:0) (3OAS120), EC 2.3.1.41
   Decanoyl-ACP (n-C10:0ACP) + H+ + Malonyl-[acyl-carrier protein] → 3-Oxododecanoyl-[acyl-carrier protein] + acyl carrier protein + CO2  (cytoplasm)
   Genes: (ERR2221191.contigs.RAST.CDS.2947 or ERR2221191.contigs.RAST.CDS.3051) and ERR2221191.contigs.RAST.CDS.2951

49. 3-oxoacyl-[acyl-carrier-protein] reductase (n-C12:0) (3OAR120), EC 1.1.1.100
   3-Oxododecanoyl-[acyl-carrier protein] + H+ + NADPH ⇌ (R)-3-Hydroxydodecanoyl-[acyl-carrier protein] + NADP+  (cytoplasm)
   Genes: ERR2221191.contigs.RAST.CDS.2511 or ERR2221191.contigs.RAST.CDS.2950 or ERR2221191.contigs.RAST.CDS.691 or ERR2221191.contigs.RAST.CDS.2868 or ERR2221191.contigs.RAST.CDS.2850 or ERR2221191.contigs.RAST.CDS.2084

50. 12-methyl-tridecanoyl-ACPmalonyl-[acyl-carrier-protein] C-acyltransferase (decarboxylating) (3OAS12M13), EC 2.3.1.41
   12-methyl-tridecanoyl-ACP + H+ + Malonyl-[acyl-carrier protein] → 14-methyl-3-oxo-pentadecanoyl-ACP + acyl carrier protein + CO2  (cytoplasm)
   Genes: (ERR2221191.contigs.RAST.CDS.2947 or ERR2221191.contigs.RAST.CDS.3051) and ERR2221191.contigs.RAST.CDS.2951

51. 14-methyl-3-oxo-pentadecanoyl-ACPNADP+ oxidoreductase (3OAR14M15), EC 1.1.1.100
   14-methyl-3-oxo-pentadecanoyl-ACP + H+ + NADPH ⇌ 14-methyl-3-hydroxy-pentadecanoyl-ACP + NADP+  (cytoplasm)
   Genes: ERR2221191.contigs.RAST.CDS.2084 or ERR2221191.contigs.RAST.CDS.2868 or ERR2221191.contigs.RAST.CDS.2850 or ERR2221191.contigs.RAST.CDS.691 or ERR2221191.contigs.RAST.CDS.2511 or ERR2221191.contigs.RAST.CDS.2950

52. 3-oxoacyl-[acyl-carrier-protein] synthase (n-C16:0) (3OAS160), EC 2.3.1.41
   H+ + Malonyl-[acyl-carrier protein] + Myristoyl-ACP (n-C14:0ACP) → 3-Oxohexadecanoyl-[acyl-carrier protein] + acyl carrier protein + CO2  (cytoplasm)
   Genes: ERR2221191.contigs.RAST.CDS.2951 and (ERR2221191.contigs.RAST.CDS.3051 or ERR2221191.contigs.RAST.CDS.2947)

53. 3-oxoacyl-[acyl-carrier-protein] reductase (n-C16:0) (3OAR160), EC 1.1.1.100
   3-Oxohexadecanoyl-[acyl-carrier protein] + H+ + NADPH ⇌ R-3-hydroxypalmitoyl-[acyl-carrier protein] + NADP+  (cytoplasm)
   Genes: ERR2221191.contigs.RAST.CDS.2950 or ERR2221191.contigs.RAST.CDS.2511 or ERR2221191.contigs.RAST.CDS.691 or ERR2221191.contigs.RAST.CDS.2850 or ERR2221191.contigs.RAST.CDS.2868 or ERR2221191.contigs.RAST.CDS.2084

54. 3-oxoacyl-[acyl-carrier-protein] synthase (n-C18:0) (3OAS180), EC 2.3.1.41
   H+ + Malonyl-[acyl-carrier protein] + Palmitoyl-ACP (n-C16:0ACP) → 3-Oxooctadecanoyl-[acyl-carrier protein] + acyl carrier protein + CO2  (cytoplasm)
   Genes: (ERR2221191.contigs.RAST.CDS.2947 or ERR2221191.contigs.RAST.CDS.3051) and ERR2221191.contigs.RAST.CDS.2951

55. 3-oxoacyl-[acyl-carrier-protein] reductase (n-C18:0) (3OAR180), EC 1.1.1.100
   3-Oxooctadecanoyl-[acyl-carrier protein] + H+ + NADPH ⇌ (R)-3-Hydroxyoctadecanoyl-[acyl-carrier protein] + NADP+  (cytoplasm)
   Genes: ERR2221191.contigs.RAST.CDS.2084 or ERR2221191.contigs.RAST.CDS.2850 or ERR2221191.contigs.RAST.CDS.2868 or ERR2221191.contigs.RAST.CDS.691 or ERR2221191.contigs.RAST.CDS.2511 or ERR2221191.contigs.RAST.CDS.2950

56. 2-methylpropionyl-ACPmalonyl-[acyl-carrier-protein] C-acyltransferase (decarboxylating) (3OAS2M3), EC 2.3.1.41
   2-methylpropionyl-ACP,isobutyryl-ACP + H+ + Malonyl-[acyl-carrier protein] → 4-methyl-3-oxo-pentanoyl-ACP + acyl carrier protein + CO2  (cytoplasm)
   Genes: ERR2221191.contigs.RAST.CDS.2951 and (ERR2221191.contigs.RAST.CDS.3051 or ERR2221191.contigs.RAST.CDS.2947)

57. 4-methyl-3-oxo-pentanoyl-ACPNADP+ oxidoreductase (3OAR4M5), EC 1.1.1.100
   4-methyl-3-oxo-pentanoyl-ACP + H+ + NADPH ⇌ 4-methyl-3-hydroxy-pentanoyl-ACP + NADP+  (cytoplasm)
   Genes: ERR2221191.contigs.RAST.CDS.691 or ERR2221191.contigs.RAST.CDS.2511 or ERR2221191.contigs.RAST.CDS.2950 or ERR2221191.contigs.RAST.CDS.2084 or ERR2221191.contigs.RAST.CDS.2868 or ERR2221191.contigs.RAST.CDS.2850

58. 3-methylbutanoyl-ACPmalonyl-[acyl-carrier-protein] C-acyltransferase (decarboxylating) (3OAS3M4), EC 2.3.1.41
   3-methylbutanoyl-ACP,isovaleryl-ACP + H+ + Malonyl-[acyl-carrier protein] → 5-methyl-3-oxo-hexanoyl-ACP + acyl carrier protein + CO2  (cytoplasm)
   Genes: (ERR2221191.contigs.RAST.CDS.2947 or ERR2221191.contigs.RAST.CDS.3051) and ERR2221191.contigs.RAST.CDS.2951

59. 5-methyl-3-oxo-hexanoyl-ACPNADP+ oxidoreductase (3OAR5M6), EC 1.1.1.100
   5-methyl-3-oxo-hexanoyl-ACP + H+ + NADPH ⇌ 5-methyl-3-hydroxy-hexanoyl-ACP + NADP+  (cytoplasm)
   Genes: ERR2221191.contigs.RAST.CDS.2868 or ERR2221191.contigs.RAST.CDS.2850 or ERR2221191.contigs.RAST.CDS.2084 or ERR2221191.contigs.RAST.CDS.2511 or ERR2221191.contigs.RAST.CDS.2950 or ERR2221191.contigs.RAST.CDS.691

60. 5-methyl-3-hydroxy-hexanoyl-ACP hydro-lyase (3HAD5M6), EC 4.2.1.59
   5-methyl-3-hydroxy-hexanoyl-ACP → 5-methyl-trans-hex-2-enoyl-ACP + H2O  (cytoplasm)

61. 5mthex2eACP[c][e]:nad[c]P+ oxidoreductase (A-specific) (EAR5M6), EC 1.3.1.10
   5-methyl-trans-hex-2-enoyl-ACP + H+ + NADPH → 5-methyl-hexanoyl-ACP + NADP+  (cytoplasm)

62. 5-methyl-hexanoyl-ACPmalonyl-[acyl-carrier-protein] C-acyltransferase (decarboxylating) (3OAS5M6), EC 2.3.1.41
   5-methyl-hexanoyl-ACP + H+ + Malonyl-[acyl-carrier protein] → 7-methyl-3-oxo-octanoyl-ACP + acyl carrier protein + CO2  (cytoplasm)
   Genes: (ERR2221191.contigs.RAST.CDS.3051 or ERR2221191.contigs.RAST.CDS.2947) and ERR2221191.contigs.RAST.CDS.2951

63. 7-methyl-3-oxo-octanoyl-ACPNADP+ oxidoreductase (3OAR7M8), EC 1.1.1.100
   7-methyl-3-oxo-octanoyl-ACP + H+ + NADPH ⇌ 7-methyl-3-hydroxy-octanoyl-ACP + NADP+  (cytoplasm)
   Genes: ERR2221191.contigs.RAST.CDS.2084 or ERR2221191.contigs.RAST.CDS.2868 or ERR2221191.contigs.RAST.CDS.2850 or ERR2221191.contigs.RAST.CDS.691 or ERR2221191.contigs.RAST.CDS.2511 or ERR2221191.contigs.RAST.CDS.2950

64. 7-methyl-3-hydroxy-octanoyl-ACP hydro-lyase (3HAD7M8), EC 4.2.1.59
   7-methyl-3-hydroxy-octanoyl-ACP → 7-methyl-trans-oct-2-enoyl-ACP + H2O  (cytoplasm)

65. 7mtoct2eACP[c][e]:nad[c]P+ oxidoreductase (A-specific) (EAR7M8), EC 1.3.1.10
   7-methyl-trans-oct-2-enoyl-ACP + H+ + NADPH → 7-methyl-octanoyl-ACP + NADP+  (cytoplasm)

66. 7-methyl-octanoyl-ACPmalonyl-[acyl-carrier-protein] C-acyltransferase (decarboxylating) (3OAS7M8), EC 2.3.1.41
   7-methyl-octanoyl-ACP + H+ + Malonyl-[acyl-carrier protein] → 9-methyl-3-oxo-decanoyl-ACP + acyl carrier protein + CO2  (cytoplasm)
   Genes: (ERR2221191.contigs.RAST.CDS.3051 or ERR2221191.contigs.RAST.CDS.2947) and ERR2221191.contigs.RAST.CDS.2951

67. 9-methyl-3-oxo-decanoyl-ACPNADP+ oxidoreductase (3OAR9M10), EC 1.1.1.100
   9-methyl-3-oxo-decanoyl-ACP + H+ + NADPH ⇌ 9-methyl-3-hydroxy-decanoyl-ACP + NADP+  (cytoplasm)
   Genes: ERR2221191.contigs.RAST.CDS.2850 or ERR2221191.contigs.RAST.CDS.2868 or ERR2221191.contigs.RAST.CDS.2084 or ERR2221191.contigs.RAST.CDS.2950 or ERR2221191.contigs.RAST.CDS.2511 or ERR2221191.contigs.RAST.CDS.691

68. 9-methyl-3-hydroxy-decanoyl-ACP hydro-lyase (3HAD9M10), EC 4.2.1.59
   9-methyl-3-hydroxy-decanoyl-ACP → 9-methyl-trans-dec-2-enoyl-ACP + H2O  (cytoplasm)

69. 9mtdec2eACP[c][e]:nad[c]P+ oxidoreductase (A-specific (EAR9M10), EC 1.3.1.10
   9-methyl-trans-dec-2-enoyl-ACP + H+ + NADPH → 9-methyl-decanoyl-ACP + NADP+  (cytoplasm)

70. 9-methyl-decanoyl-ACPmalonyl-[acyl-carrier-protein] C-acyltransferase (decarboxylating) (3OAS9M10), EC 2.3.1.41
   9-methyl-decanoyl-ACP + H+ + Malonyl-[acyl-carrier protein] → 11-methyl-3-oxo-dodecanoyl-ACP + acyl carrier protein + CO2  (cytoplasm)
   Genes: (ERR2221191.contigs.RAST.CDS.3051 or ERR2221191.contigs.RAST.CDS.2947) and ERR2221191.contigs.RAST.CDS.2951

71. 11-methyl-3-oxo-dodecanoyl-ACPNADP+ oxidoreductase (3OAR11M12), EC 1.1.1.100
   11-methyl-3-oxo-dodecanoyl-ACP + H+ + NADPH ⇌ 11-methyl-3-hydroxy-dodecanoyl-ACP + NADP+  (cytoplasm)
   Genes: ERR2221191.contigs.RAST.CDS.2850 or ERR2221191.contigs.RAST.CDS.2868 or ERR2221191.contigs.RAST.CDS.2084 or ERR2221191.contigs.RAST.CDS.2950 or ERR2221191.contigs.RAST.CDS.2511 or ERR2221191.contigs.RAST.CDS.691

72. 11-methyl-3-hydroxy-dodecanoyl-ACP hydro-lyase (3HAD11M12), EC 4.2.1.59
   11-methyl-3-hydroxy-dodecanoyl-ACP → 11-methyl-trans-dodec-2-enoyl-ACP + H2O  (cytoplasm)

73. 11-methyl-trans-dodec-2-enoyl-ACPNAD+ oxidoreductase (A-specific) (EAR11M12x), EC 1.3.1.9
   11-methyl-trans-dodec-2-enoyl-ACP + H+ + NADH → 11-methyl-dodecanoyl-ACP + NAD+  (cytoplasm)

74. 4-methyl-3-oxo-hexanoyl-ACPmalonyl-[acyl-carrier-protein] C-acyltransferase (decarboxylating) (3OAS4M3O6), EC 2.3.1.41
   2-methylbutanoyl-ACP,2-methylbutyryl-ACP + H+ + Malonyl-[acyl-carrier protein] → 4-methyl-3-oxo-hexanoyl-ACP + acyl carrier protein + CO2  (cytoplasm)
   Genes: ERR2221191.contigs.RAST.CDS.2951 and (ERR2221191.contigs.RAST.CDS.3051 or ERR2221191.contigs.RAST.CDS.2947)

75. 4-methyl-3-oxo-hexanoyl-ACPNADP+ oxidoreductase (3OAR4M6), EC 1.1.1.100
   4-methyl-3-oxo-hexanoyl-ACP + H+ + NADPH ⇌ 4-methyl-3-hydroxy-hexanoyl-ACP + NADP+  (cytoplasm)
   Genes: ERR2221191.contigs.RAST.CDS.2868 or ERR2221191.contigs.RAST.CDS.2850 or ERR2221191.contigs.RAST.CDS.2084 or ERR2221191.contigs.RAST.CDS.2511 or ERR2221191.contigs.RAST.CDS.2950 or ERR2221191.contigs.RAST.CDS.691

76. 4-methyl-3-hydroxy-hexanoyl-ACP hydro-lyase (3HAD4M6), EC 4.2.1.59
   4-methyl-3-hydroxy-hexanoyl-ACP → 4-methyl-trans-hex-2-enoyl-ACP + H2O  (cytoplasm)

77. 4mthex2eACP[c][e]:nad[c]P+ oxidoreductase (A-specific) (EAR4M6), EC 1.3.1.10
   4-methyl-trans-hex-2-enoyl-ACP + H+ + NADPH → 4-methyl-hexanoyl-ACP + NADP+  (cytoplasm)

78. 4-methyl-hexanoyl-ACPmalonyl-[acyl-carrier-protein] C-acyltransferase (decarboxylating) (3OAS4M6), EC 2.3.1.41
   4-methyl-hexanoyl-ACP + H+ + Malonyl-[acyl-carrier protein] → 6-methyl-3-oxo-octanoyl-ACP + acyl carrier protein + CO2  (cytoplasm)
   Genes: (ERR2221191.contigs.RAST.CDS.2947 or ERR2221191.contigs.RAST.CDS.3051) and ERR2221191.contigs.RAST.CDS.2951

79. 6-methyl-3-oxo-octanoyl-ACPNADP+ oxidoreductase (3OAR6M8), EC 1.1.1.100
   6-methyl-3-oxo-octanoyl-ACP + H+ + NADPH ⇌ 6-methyl-3-hydroxy-octanoyl-ACP + NADP+  (cytoplasm)
   Genes: ERR2221191.contigs.RAST.CDS.2950 or ERR2221191.contigs.RAST.CDS.2511 or ERR2221191.contigs.RAST.CDS.691 or ERR2221191.contigs.RAST.CDS.2868 or ERR2221191.contigs.RAST.CDS.2850 or ERR2221191.contigs.RAST.CDS.2084

80. 6-methyl-3-hydroxy-octanoyl-ACP hydro-lyase (3HAD6M8), EC 4.2.1.59
   6-methyl-3-hydroxy-octanoyl-ACP → 6-methyl-trans-oct-2-enoyl-ACP + H2O  (cytoplasm)

81. 6-methyl-trans-oct-2-enoyl-ACPNAD+ oxidoreductase (A-specific) (EAR6M8x), EC 1.3.1.9
   6-methyl-trans-oct-2-enoyl-ACP + H+ + NADH → 6-methyl-octanoyl-ACP + NAD+  (cytoplasm)

82. 6-methyl-octanoyl-ACPmalonyl-[acyl-carrier-protein] C-acyltransferase (decarboxylating) (3OAS6M8), EC 2.3.1.41
   6-methyl-octanoyl-ACP + H+ + Malonyl-[acyl-carrier protein] → 8-methyl-3-oxo-decanoyl-ACP + acyl carrier protein + CO2  (cytoplasm)
   Genes: (ERR2221191.contigs.RAST.CDS.2947 or ERR2221191.contigs.RAST.CDS.3051) and ERR2221191.contigs.RAST.CDS.2951

83. 8-methyl-3-oxo-decanoyl-ACPNADP+ oxidoreductase (3OAR8M10), EC 1.1.1.100
   8-methyl-3-oxo-decanoyl-ACP + H+ + NADPH ⇌ 8-methyl-3-hydroxy-decanoyl-ACP + NADP+  (cytoplasm)
   Genes: ERR2221191.contigs.RAST.CDS.2850 or ERR2221191.contigs.RAST.CDS.2868 or ERR2221191.contigs.RAST.CDS.2084 or ERR2221191.contigs.RAST.CDS.2511 or ERR2221191.contigs.RAST.CDS.2950 or ERR2221191.contigs.RAST.CDS.691

84. 8-methyl-3-hydroxy-decanoyl-ACP hydro-lyase (3HAD8M10), EC 4.2.1.59
   8-methyl-3-hydroxy-decanoyl-ACP → 8-methyl-trans-dec-2-enoyl-ACP + H2O  (cytoplasm)

85. 8mtdec2eACP[c][e]:nad[c]P+ oxidoreductase (A-specific) (EAR8M10), EC 1.3.1.10
   8-methyl-trans-dec-2-enoyl-ACP + H+ + NADPH → 8-methyl-decanoyl-ACP + NADP+  (cytoplasm)

86. 8-methyl-decanoyl-ACPmalonyl-[acyl-carrier-protein] C-acyltransferase (decarboxylating) (3OAS8M10), EC 2.3.1.41
   8-methyl-decanoyl-ACP + H+ + Malonyl-[acyl-carrier protein] → 10-methyl-3-oxo-dodecanoyl-ACP + acyl carrier protein + CO2  (cytoplasm)
   Genes: (ERR2221191.contigs.RAST.CDS.2947 or ERR2221191.contigs.RAST.CDS.3051) and ERR2221191.contigs.RAST.CDS.2951

87. 10-methyl-3-oxo-dodecanoyl-ACPNADP+ oxidoreductase (3OAR10M12), EC 1.1.1.100
   10-methyl-3-oxo-dodecanoyl-ACP + H+ + NADPH ⇌ 10-methyl-3-hydroxy-dodecanoyl-ACP + NADP+  (cytoplasm)
   Genes: ERR2221191.contigs.RAST.CDS.691 or ERR2221191.contigs.RAST.CDS.2511 or ERR2221191.contigs.RAST.CDS.2950 or ERR2221191.contigs.RAST.CDS.2084 or ERR2221191.contigs.RAST.CDS.2868 or ERR2221191.contigs.RAST.CDS.2850

88. 4-methyl-pentanoyl-ACPmalonyl-[acyl-carrier-protein] C-acyltransferase (decarboxylating) (3OAS4M5), EC 2.3.1.41
   4-methyl-pentanoyl-ACP + H+ + Malonyl-[acyl-carrier protein] → 6-methyl-3-oxo-heptanoyl-ACP + acyl carrier protein + CO2  (cytoplasm)
   Genes: ERR2221191.contigs.RAST.CDS.2951 and (ERR2221191.contigs.RAST.CDS.3051 or ERR2221191.contigs.RAST.CDS.2947)

89. 6-methyl-3-oxo-heptanoyl-ACPNADP+ oxidoreductase (3OAR6M7), EC 1.1.1.100
   6-methyl-3-oxo-heptanoyl-ACP + H+ + NADPH ⇌ 6-methyl-3-hydroxy-heptanoyl-ACP + NADP+  (cytoplasm)
   Genes: ERR2221191.contigs.RAST.CDS.2084 or ERR2221191.contigs.RAST.CDS.2850 or ERR2221191.contigs.RAST.CDS.2868 or ERR2221191.contigs.RAST.CDS.691 or ERR2221191.contigs.RAST.CDS.2511 or ERR2221191.contigs.RAST.CDS.2950

90. 3-oxoacyl-[acyl-carrier-protein] synthase (n-C6:0) (3OAS60), EC 2.3.1.41
   Butyryl-ACP (n-C4:0ACP) + H+ + Malonyl-[acyl-carrier protein] → 3-Oxohexanoyl-[acyl-carrier protein] + acyl carrier protein + CO2  (cytoplasm)
   Genes: (ERR2221191.contigs.RAST.CDS.3051 or ERR2221191.contigs.RAST.CDS.2947) and ERR2221191.contigs.RAST.CDS.2951

91. 3-oxoacyl-[acyl-carrier-protein] reductase (n-C6:0) (3OAR60), EC 1.1.1.100
   3-Oxohexanoyl-[acyl-carrier protein] + H+ + NADPH ⇌ (R)-3-Hydroxyhexanoyl-[acyl-carrier protein] + NADP+  (cytoplasm)
   Genes: ERR2221191.contigs.RAST.CDS.2950 or ERR2221191.contigs.RAST.CDS.2511 or ERR2221191.contigs.RAST.CDS.691 or ERR2221191.contigs.RAST.CDS.2850 or ERR2221191.contigs.RAST.CDS.2868 or ERR2221191.contigs.RAST.CDS.2084

92. 6-methyl-heptanoyl-ACPmalonyl-[acyl-carrier-protein] C-acyltransferase (decarboxylating) (3OAS6M7), EC 2.3.1.41
   6-methyl-heptanoyl-ACP + H+ + Malonyl-[acyl-carrier protein] → 8-methyl-3-oxo-nonanoyl-ACP + acyl carrier protein + CO2  (cytoplasm)
   Genes: ERR2221191.contigs.RAST.CDS.2951 and (ERR2221191.contigs.RAST.CDS.2947 or ERR2221191.contigs.RAST.CDS.3051)

93. 8-methyl-3-oxo-nonanoyl-ACPNADP+ oxidoreductase (3OAR8M9), EC 1.1.1.100
   8-methyl-3-oxo-nonanoyl-ACP + H+ + NADPH ⇌ 8-methyl-3-hydroxy-nonanoyl-ACP + NADP+  (cytoplasm)
   Genes: ERR2221191.contigs.RAST.CDS.2850 or ERR2221191.contigs.RAST.CDS.2868 or ERR2221191.contigs.RAST.CDS.2084 or ERR2221191.contigs.RAST.CDS.2511 or ERR2221191.contigs.RAST.CDS.2950 or ERR2221191.contigs.RAST.CDS.691

94. 3-oxoacyl-[acyl-carrier-protein] synthase (n-C8:0) (3OAS80), EC 2.3.1.41
   H+ + Hexanoyl-ACP (n-C6:0ACP) + Malonyl-[acyl-carrier protein] → 3-Oxooctanoyl-[acyl-carrier protein] + acyl carrier protein + CO2  (cytoplasm)
   Genes: (ERR2221191.contigs.RAST.CDS.3051 or ERR2221191.contigs.RAST.CDS.2947) and ERR2221191.contigs.RAST.CDS.2951

95. 3-oxoacyl-[acyl-carrier-protein] reductase (n-C8:0) (3OAR80), EC 1.1.1.100
   3-Oxooctanoyl-[acyl-carrier protein] + H+ + NADPH ⇌ (R)-3-Hydroxyoctanoyl-[acyl-carrier protein] + NADP+  (cytoplasm)
   Genes: ERR2221191.contigs.RAST.CDS.2950 or ERR2221191.contigs.RAST.CDS.2511 or ERR2221191.contigs.RAST.CDS.691 or ERR2221191.contigs.RAST.CDS.2850 or ERR2221191.contigs.RAST.CDS.2868 or ERR2221191.contigs.RAST.CDS.2084

96. 8-methyl-nonanoyl-ACPmalonyl-[acyl-carrier-protein] C-acyltransferase (decarboxylating) (3OAS8M9), EC 2.3.1.41
   8-methyl-nonanoyl-ACP + H+ + Malonyl-[acyl-carrier protein] → 10-methyl-3-oxo-undecanoyl-ACP + acyl carrier protein + CO2  (cytoplasm)
   Genes: (ERR2221191.contigs.RAST.CDS.3051 or ERR2221191.contigs.RAST.CDS.2947) and ERR2221191.contigs.RAST.CDS.2951

97. 10-methyl-3-oxo-undecanoyl-ACPNADP+ oxidoreductase (3OAR10M11), EC 1.1.1.100
   10-methyl-3-oxo-undecanoyl-ACP + H+ + NADPH ⇌ 10-methyl-3-hydroxy-undecanoyl-ACP + NADP+  (cytoplasm)
   Genes: ERR2221191.contigs.RAST.CDS.691 or ERR2221191.contigs.RAST.CDS.2511 or ERR2221191.contigs.RAST.CDS.2950 or ERR2221191.contigs.RAST.CDS.2084 or ERR2221191.contigs.RAST.CDS.2850 or ERR2221191.contigs.RAST.CDS.2868

98. beta-ketoacyl-ACP synthase (KAS14), EC 2.3.1.41
   Acetyl-ACP + H+ + Malonyl-[acyl-carrier protein] → acyl carrier protein + Acetoacetyl-ACP + CO2  (cytoplasm)
   Genes: ERR2221191.contigs.RAST.CDS.2951 and (ERR2221191.contigs.RAST.CDS.2947 or ERR2221191.contigs.RAST.CDS.3051)

99. 3-oxoacyl-[acyl-carrier-protein] reductase (n-C4:0) (3OAR40), EC 1.1.1.100
   Acetoacetyl-ACP + H+ + NADPH ⇌ (3R)-3-Hydroxyacyl-[acyl-carrier protein] + NADP+  (cytoplasm)
   Genes: ERR2221191.contigs.RAST.CDS.2868 or ERR2221191.contigs.RAST.CDS.2850 or ERR2221191.contigs.RAST.CDS.2084 or ERR2221191.contigs.RAST.CDS.2511 or ERR2221191.contigs.RAST.CDS.2950 or ERR2221191.contigs.RAST.CDS.691

Genes: ERR2221191.contigs.RAST.CDS.2511, ERR2221191.contigs.RAST.CDS.2950, ERR2221191.contigs.RAST.CDS.691, ERR2221191.contigs.RAST.CDS.2868, ERR2221191.contigs.RAST.CDS.2850, ERR2221191.contigs.RAST.CDS.2084, ERR2221191.contigs.RAST.CDS.2951, ERR2221191.contigs.RAST.CDS.2947, ERR2221191.contigs.RAST.CDS.3051, ERR2221191.contigs.RAST.CDS.901, ERR2221191.contigs.RAST.CDS.2309, ERR2221191.contigs.RAST.CDS.902